Polypeptide chain elongation in Azorhizobium caulinodans ORS 571

Class: Protein biosynthesis. Proteins placed by automatic annotation (unreviewed entries).

Other members. Genes: efp (AZC_2395, A8I6D7)
